Organism: Allorhizobium ampelinum S4. Proteins placed by automatic annotation (unreviewed entries).

Member: tRNA (guanine(46)-N(7))-methyltransferase (EC 2.1.1.33). Genes: trmB (Avi_0445, B9JZJ9)
  guanosine(46) in tRNA + S-adenosyl-L-methionine = N(7)-methylguanosine(46) in tRNA + S-adenosyl-L-homocysteine [RHEA:42708]

Pathway: N(7)-methylguanine-tRNA biosynthesis (trna modification) in Allorhizobium ampelinum S4.
